Pathway: Homologous recombination - Misgurnus anguillicaudatus (oriental weatherfish)
KEGG pathway manu03440
Organism: Misgurnus anguillicaudatus (oriental weatherfish) (Eukaryotes > Animals > Fishes > Cypriniformes)
Projected from a reference pathway through KEGG orthologs, so not all of it need apply to this organism.
Class: Genetic Information Processing > Replication and repair

Interactions and regulation (reference wiring, genes placed by orthology):
  Key: -> activation, -| inhibition, => induced expression, =| repressed expression, --- binding, -+- dissociation, ..> indirect effect, -/- lost interaction, ... state change.
  rad50 --- mre11a; rbbp8
  rad50 is linked to nbn (relation type not given)
  rbbp8 --- mre11a
  brip1 --- topbp1
  babam1 --- babam2; brcc3; abraxas1
  babam1 is linked to uimc1 (relation type not given)
  129444975 [PALB2] --- brca2
  brca2 --- sem1
  sycp3 -| brca2

Genes:
  pnpt1 (129416387): polyribonucleotide nucleotidyltransferase [K00962; EC 2.7.7.8]
  cdk1 (129417532): cyclin-dependent kinase 1 [K02087; EC 2.7.11.22, 2.7.11.23]
  cdk2 (129452433): cyclin-dependent kinase 2 [K02206; EC 2.7.11.22]
  mcm5 (129436510): DNA replication licensing factor MCM5 [K02209; EC 5.6.2.3]
  mcm7 (129422095): DNA replication licensing factor MCM7 [K02210; EC 5.6.2.3]
  mcm4 (129426395): DNA replication licensing factor MCM4 [K02212; EC 5.6.2.3]
  chek1 (129423375): serine/threonine-protein kinase Chk1 [K02216; EC 2.7.11.1]
  pold1 (129436253): DNA polymerase delta subunit 1 [K02327; EC 2.7.7.7]
  pold2 (129414209): DNA polymerase delta subunit 2 [K02328]
  mcm2 (129454034): DNA replication licensing factor MCM2 [K02540; EC 5.6.2.3]
  mcm3l (129429900): MCM3 minichromosome maintenance deficient 3 (S. cerevisiae), like [K02541; EC 5.6.2.3]
  mcm3 (129430127): DNA replication licensing factor MCM3 [K02541; EC 5.6.2.3]
  mcm6l (129441674): DNA replication licensing factor MCM6 [K02542; EC 5.6.2.3]
  mcm6 (129451022): DNA replication licensing factor MCM6 [K02542; EC 5.6.2.3]
  rad1 (129438023): cell cycle checkpoint protein [K02830; EC 3.1.11.2]
  ssbp1 (129432762): single-stranded DNA-binding protein, mitochondrial [K03111]
  top3a (129432771): DNA topoisomerase III [K03165; EC 5.6.2.1]
  top3b (129439709): DNA topoisomerase III [K03165; EC 5.6.2.1]
  pold3 (129424248): DNA polymerase delta subunit 3 [K03504]
  pold4 (129444326): DNA polymerase delta subunit 4 [K03505]
  tp53 (129439993): cellular tumor antigen p53 isoform X1 [K04451]
  129449447: cellular tumor antigen p53-like [K04451]
  rad51 (129429933): DNA repair protein RAD51 [K04482]
  atm (129437460): LOW QUALITY PROTEIN: serine-protein kinase ATM [K04728; EC 2.7.11.1]
  129442414: serine/threonine-protein kinase ATR-like [K06640; EC 2.7.11.1]
  atr (129442430): serine/threonine-protein kinase ATR-like [K06640; EC 2.7.11.1]
  chek2 (129439657): serine/threonine-protein kinase Chk2 [K06641; EC 2.7.11.1]
  rad17 (129440068): cell cycle checkpoint protein [K06662]
  rpa1 (129438090): replication protein A 70 kDa DNA-binding subunit [K07466]
  mlh1 (129416499): DNA mismatch repair protein MLH1 [K08734]
  141363360: DNA mismatch repair protein MLH1 [K08734]
  msh6 (129415733): DNA mismatch repair protein MSH6 [K08737]
  brca2 (129438238): LOW QUALITY PROTEIN: breast cancer type 2 susceptibility protein [K08775]
  mus81 (129438696): crossover junction endonuclease MUS81 [K08991; EC 3.1.22.-]
  slx4 (129453696): structure-specific endonuclease subunit SLX4 (BTB/POZ domain-containing protein 12) [K10484]
  ube2na (129418884): ubiquitin-conjugating enzyme E2 N [K10580; EC 2.3.2.23]
  ube2nb (129431861): ubiquitin-conjugating enzyme E2 N [K10580; EC 2.3.2.23]
  129450048: E3 ubiquitin-protein ligase HERC2-like isoform X1 [K10595; EC 2.3.2.26]
  herc2 (129450050): E3 ubiquitin-protein ligase HERC2-like [K10595; EC 2.3.2.26]
  rad18 (129450161): E3 ubiquitin-protein ligase RAD18 [K10627; EC 2.3.2.27]
  rnf8 (129429378): E3 ubiquitin-protein ligase RNF8 [K10667; EC 2.3.2.27]
  bard1 (129452239): BRCA1-associated RING domain protein 1 isoform X1 [K10683]
  ube2v2 (129426146): ubiquitin-conjugating enzyme E2 variant [K10704]
  ube2v1 (129427800): ubiquitin-conjugating enzyme E2 variant [K10704]
  topbp1 (129425870): topoisomerase (DNA) II binding protein 1 [K10728]
  recql4 (129455740): ATP-dependent DNA helicase Q4 [K10730; EC 5.6.2.4]
  rpa2 (129448348): replication factor A2 [K10739]
  rpa3 (129454896): replication factor A3 [K10740]
  dna2 (129416817): DNA replication ATP-dependent helicase/nuclease Dna2 [K10742; EC 5.6.2.3, 3.1.-.-]
  exo1 (129417796): exonuclease 1 [K10746; EC 3.1.-.-]
  lig1 (129443000): DNA ligase 1 [K10747; EC 6.5.1.1, 6.5.1.6, 6.5.1.7]
  mre11a (129437439): double-strand break repair protein MRE11 [K10865]
  rad50 (129423880): DNA repair protein RAD50 [K10866; EC 3.6.-.-]
  nbn (129447959): nibrin [K10867]
  rad51c (129446828): RAD51-like protein 2 [K10870]
  rad51d (129440924): RAD51-like protein 3 [K10871]
  rad52 (129434069): DNA repair and recombination protein RAD52 [K10873]
  rad54l (129451066): DNA repair and recombination protein RAD54 and RAD54-like protein [K10875; EC 5.6.2.-]
  rad54b (129448061): DNA repair and recombination protein RAD54B [K10877; EC 5.6.2.-]
  xrcc2 (129426391): DNA-repair protein XRCC2 [K10879]
  xrcc3 (129429158): DNA-repair protein XRCC3 [K10880]
  sem1 (129455930): 26 proteasome complex subunit DSS1 [K10881]
  fancm (129417008): fanconi anemia group M protein [K10896]
  129444975: partner and localizer of BRCA2 [K10897]
  wrn (129445832): werner syndrome ATP-dependent helicase [K10900; EC 5.6.2.4]
  blm (129418817): bloom syndrome protein [K10901; EC 5.6.2.4]
  recql5 (129428700): ATP-dependent DNA helicase Q5 [K10902; EC 5.6.2.4]
  hus1 (129426083): HUS1 checkpoint protein [K10903]
  atrip (129452745): ATR interacting protein [K10905]
  rmi1 (129414235): RecQ-mediated genome instability protein 1 [K10990]
  rad9a (129422385): cell cycle checkpoint control protein RAD9A [K10994; EC 3.1.11.2]
  macroh2a2 (129416521): core histone macro-H2A.2 [K11251]
  macroh2a1 (129423405): core histone macro-H2A.1 isoform X1 [K11251]
  129431930: histone H2A-like [K11251]
  129431931: histone H2A-like [K11251]
  129431932: histone H2A-like [K11251]
  129431934: histone H2A-like [K11251]
  129431935: histone H2A-like [K11251]
  129431936: histone H2A-like [K11251]
  129431937: histone H2A-like [K11251]
  129431938: histone H2A-like [K11251]
  129431939: histone H2A-like [K11251]
  129431940: histone H2A-like [K11251]
  129431941: histone H2A-like [K11251]
  129432738: histone H2A-like [K11251]
  129433171: histone H2A-like [K11251]
  129433172: histone H2A-like [K11251]
  129433173: histone H2A-like [K11251]
  129433174: histone H2A-like [K11251]
  129433175: histone H2A-like [K11251]
  129433176: histone H2A-like [K11251]
  129433307: histone H2A-like [K11251]
  129433308: histone H2A-like [K11251]
  129433309: histone H2A-like [K11251]
  129433310: histone H2A-like [K11251]
  129433311: histone H2A-like [K11251]
  129433312: histone H2A-like [K11251]
  129433313: histone H2A-like [K11251]
  129433314: histone H2A-like [K11251]
  129433315: histone H2A-like [K11251]
  129433316: histone H2A-like [K11251]
  129433317: histone H2A-like [K11251]
  129433318: histone H2A-like [K11251]
  129433319: histone H2A-like [K11251]
  129433320: histone H2A-like [K11251]
  129433674: histone H2A-like [K11251]
  129433675: histone H2A-like [K11251]
  129433676: histone H2A-like [K11251]
  129433677: histone H2A [K11251]
  129433678: histone H2A-like [K11251]
  129433679: histone H2A-like [K11251]
  129433680: histone H2A-like [K11251]
  129433718: histone H2A-like [K11251]
  129434432: histone H2A-like [K11251]
  129434433: histone H2A-like [K11251]
  h2az2a (129439737): histone H2A.V [K11251]
  h2ax (129440202): histone H2AX [K11251]
  h2af1al (129445174): histone H2A, sperm isoform X1 [K11251]
  h2az2b (129446478): histone H2A.V [K11251]
  h2ax1 (129446872): histone H2A [K11251]
  129449583: histone H2A.Z [K11251]
  141364251: histone H2A [K11251]
  pds5b (129438293): sister chromatid cohesion protein PDS5 homolog B [K11267]
  pds5a (129444643): sister chromatid cohesion protein PDS5 homolog A isoform X1 [K11267]
  h1-0 (129425943): histone H1.0 [K11275]
  129431912: histone H1-like [K11275]
  129431914: histone H1-like [K11275]
  129431915: histone H1-like [K11275]
  129431916: histone H1-like [K11275]
  129431917: histone H1-like [K11275]
  129431918: histone H1-like [K11275]
  129431919: histone H1-like [K11275]
  129431921: histone H1-like [K11275]
  129433166: histone H1-like [K11275]
  129433167: histone H1-like [K11275]
  129433283: histone H1-like [K11275]
  129433284: histone H1-like [K11275]
  129433285: histone H1-like [K11275]
  129433286: histone H1-like [K11275]
  129433287: histone H1-like [K11275]
  129433288: histone H1-like [K11275]
  129433289: histone H1-like [K11275]
  129433290: histone H1-like [K11275]
  129433291: histone H1-like [K11275]
  129433294: histone H1-like [K11275]
  129433363: histone H1-like [K11275]
  129433569: histone H1-like [K11275]
  129433661: histone H1-like [K11275]
  129433662: histone H1-like [K11275]
  129433663: histone H1-like [K11275]
  129433664: histone H1-like [K11275]
  129433665: histone H1-like [K11275]
  129433666: histone H1-like [K11275]
  129433667: histone H1-like [K11275]
  129433946: histone H1-like [K11275]
  129434010: histone H1-like [K11275]
  129434429: histone H1-like [K11275]
  129434430: histone H1-like [K11275]
  histh1l1 (129440102): histone H1 [K11275]
  h1-10 (129450549): histone H1.10 [K11275]
  141364246: histone H1-like [K11275]
  141364277: histone H1-like [K11275]
  brcc3 (129423896): lys-63-specific deubiquitinase BRCC36 [K11864; EC 3.4.19.-]
  babam2 (129417250): BRISC and BRCA1-A complex member 2 [K12173]
  slx1b (129449238): structure-specific endonuclease subunit SLX1 [K15078; EC 3.6.1.-]
  pif1 (129442478): ATP-dependent DNA helicase PIF1 isoform X1 [K15255; EC 5.6.2.3]
  gen1 (129432176): holliday junction resolvase GEN1/YEN1 [K15338; EC 3.1.-.-]
  brip1 (129438100): fanconi anemia group J protein [K15362; EC 5.6.2.3]
  rmi2 (129432041): RecQ-mediated genome instability protein 2 [K15365]
  pias4b (129443287): E3 SUMO-protein ligase PIAS4 [K16065; EC 2.3.2.27]
  pias4a (129453138): E3 SUMO-protein ligase PIAS4 [K16065; EC 2.3.2.27]
  sycp3 (129433988): synaptonemal complex protein 3 isoform X1 [K19528]
  rbbp8 (129426487): DNA endonuclease RBBP8 [K20773; EC 3.1.-.-]
  abraxas1 (129423174): BRCA1-A complex subunit Abraxas [K20774]
  uimc1 (129423107): BRCA1-A complex subunit RAP80 [K20775]
  babam1 (129427123): BRISC and BRCA1-A complex member 1 [K20776]
  rnf168 (129437643): E3 ubiquitin-protein ligase RNF168 [K20779; EC 2.3.2.31]
  mdc1 (129447903): mediator of DNA damage checkpoint protein 1 [K20780]
  tp53bp1 (129436333): tumor suppressor p53-binding protein 1 [K20915]
  nsmce2 (129448033): E3 SUMO-protein ligase NSE2 [K22756; EC 2.3.2.-]
  fignl1 (129415989): fidgetin-like protein 1 [K22766; EC 5.6.2.-]
  smc5 (129447370): structural maintenance of chromosomes protein 5 [K22803]
  smc6 (129417359): structural maintenance of chromosomes protein 6 [K22804]
  smc6 (129442672): structural maintenance of chromosomes protein 6 [K22804]
  spidr (129426394): DNA repair-scaffolding protein [K22806]
  nsmce1 (129431920): non-structural maintenance of chromosomes element 1 [K22817; EC 2.3.2.27]
  ndnl2 (129430720): non-structural maintenance of chromosomes element 3 [K22823]
  nsmce4a (129415727): non-structural maintenance of chromosomes element 4 [K22825]
  zswim7 (129440953): zinc finger SWIM domain-containing protein 7 [K25770]
